2529382.3 (emmamglass/ProbioticsAndWomensHealth): Fatty acid elongation
Organism: Enterobacter quasihormaechei
25 reactions and 8 genes.
The model file names no subsystems; reactions are grouped by the subsystem or pathway that their identifiers have in BiGG, VMH, KEGG or MetaCyc, so a group may be only a fragment of its pathway.
Gene identifiers with a prefix, such as eclz:LI64_15045, appear to be sequence matches in KEGG and can belong to other species.

1. 3-ketoacyl-CoA thiolase, EC 2.3.1.16
   3-Oxododecanoyl-CoA + CoA ⇌ Decanoyl-CoA + Acetyl-CoA  (cytosol)
   Genes: eclz:LI64_15045 or ecle:ECNIH2_22515

2. Acetyl-Coa C-Acyltransferase, Putative / 3-Ketoacyl-Coa Thiolase, Putative, EC 2.3.1.16, 2.3.1.9
   Butyryl-CoA + Acetyl-CoA ⇌ 3-Oxohexanoyl-CoA + CoA  (cytosol)
   Genes: eclz:LI64_15045 or eclx:LI66_18285 or ecle:ECNIH2_22515

3. 3-Hydroxyacyl-Coa Dehydrogenase (C6:0), EC 1.1.1.211, 1.1.1.35
   NADH + H+ + 3-Oxohexanoyl-CoA ⇌ NAD + (S)-Hydroxyhexanoyl-CoA  (cytosol)
   Genes: ecly:LI62_17105 or ecli:ECNIH5_21030

4. Enoyl-Coa Hydratase (C6:0), EC 4.2.1.-, 4.2.1.17, 4.2.1.74
   (S)-Hydroxyhexanoyl-CoA ⇌ H2O + (2E)-Hexenoyl-CoA  (cytosol)
   Genes: dex:HWD60_13890 or ecly:LI62_17105 or ecli:ECNIH5_21030 or eclo:ENC_11660

5. Trans-Hex-2-Enoyl-Coa Reductase, EC 1.3.1.38, 1.3.1.8
   NADPH + H+ + (2E)-Hexenoyl-CoA ⇌ NADP + Hexanoyl-CoA  (cytosol)
   Genes: amu:Amuc_1190

6. Acetyl-Coa C-Acyltransferase, Putative / 3-Ketoacyl-Coa Thiolase, Putative, EC 2.3.1.16
   Hexanoyl-CoA + Acetyl-CoA ⇌ 3-Oxooctanoyl-CoA + CoA  (cytosol)
   Genes: eclz:LI64_15045 or ecle:ECNIH2_22515

7. 3-Hydroxyacyl-Coa Dehydrogenase (C8:0), EC 1.1.1.211, 1.1.1.35
   NADH + H+ + 3-Oxooctanoyl-CoA ⇌ NAD + (S)-Hydroxyoctanoyl-CoA  (cytosol)
   Genes: ecly:LI62_17105 or ecli:ECNIH5_21030

8. Enoyl-Coa Hydratase (C8:0), EC 4.2.1.17, 4.2.1.74
   (S)-Hydroxyoctanoyl-CoA ⇌ H2O + (2E)-Octenoyl-CoA  (cytosol)
   Genes: dex:HWD60_13890 or ecly:LI62_17105 or ecli:ECNIH5_21030 or eclo:ENC_11660

9. Trans-Oct-2-Enoyl-Coa Reductase, EC 1.3.1.38, 1.3.1.8
   NADPH + H+ + (2E)-Octenoyl-CoA ⇌ NADP + Octanoyl-CoA  (cytosol)
   Genes: amu:Amuc_1190

10. 3-ketoacyl-CoA thiolase, EC 2.3.1.16
   3-Oxodecanoyl-CoA + CoA ⇌ Octanoyl-CoA + Acetyl-CoA  (cytosol)
   Genes: eclz:LI64_15045 or ecle:ECNIH2_22515

11. 3-ketoacyl-CoA thiolase, EC 2.3.1.155, 2.3.1.16
   3-Oxopalmitoyl-CoA + CoA ⇌ Myristoyl-CoA + Acetyl-CoA  (cytosol)
   Genes: eclz:LI64_15045 or ecle:ECNIH2_22515

12. 3-ketoacyl-CoA thiolase, EC 2.3.1.16
   3-Oxotetradecanoyl-CoA + CoA ⇌ Lauroyl-CoA + Acetyl-CoA  (cytosol)
   Genes: eclz:LI64_15045 or ecle:ECNIH2_22515

13. NADPH-dependent trans-2-enoyl-CoA reductase, EC 1.3.1.38, 1.3.1.8
   NADP + Lauroyl-CoA ⇌ NADPH + H+ + (2E)-Dodecenoyl-CoA  (cytosol)
   Genes: amu:Amuc_1190

14. Enoyl-Coa Hydratase (C12:0), EC 4.2.1.17, 4.2.1.74
   (S)-3-Hydroxydodecanoyl-CoA ⇌ H2O + (2E)-Dodecenoyl-CoA  (cytosol)
   Genes: dex:HWD60_13890 or ecly:LI62_17105 or ecli:ECNIH5_21030 or eclo:ENC_11660

15. Trans-Tetradec-2-Enoyl-Coa Reductase, EC 1.3.1.38, 1.3.1.8
   NADPH + H+ + (2E)-Tetradecenoyl-CoA ⇌ NADP + Myristoyl-CoA  (cytosol)
   Genes: amu:Amuc_1190

16. Trans-Dec-2-Enoyl-Coa Reductase, EC 1.3.1.38, 1.3.1.8
   NADPH + H+ + (2E)-Decenoyl-CoA ⇌ NADP + Decanoyl-CoA  (cytosol)
   Genes: amu:Amuc_1190

17. Enoyl-Coa Hydratase (C10:0), EC 4.2.1.17, 4.2.1.74
   (S)-Hydroxydecanoyl-CoA ⇌ H2O + (2E)-Decenoyl-CoA  (cytosol)
   Genes: dex:HWD60_13890 or ecly:LI62_17105 or ecli:ECNIH5_21030 or eclo:ENC_11660

18. (3S)-3-Hydroxyacyl-CoA hydro-lyase, EC 4.2.1.-, 4.2.1.134, 4.2.1.17
   (S)-3-Hydroxyacyl-CoA ⇌ trans-2-Enoyl-CoA + H2O  (cytosol)
   Genes: dex:HWD60_13890

19. 3-Hydroxyacyl-Coa Dehydrogenase (C12:0), EC 1.1.1.211, 1.1.1.35
   NADH + H+ + 3-Oxododecanoyl-CoA ⇌ NAD + (S)-3-Hydroxydodecanoyl-CoA  (cytosol)
   Genes: ecly:LI62_17105 or ecli:ECNIH5_21030

20. 3-Hydroxyacyl-Coa Dehydrogenase (C14:0), EC 1.1.1.211, 1.1.1.35
   NADH + H+ + 3-Oxotetradecanoyl-CoA ⇌ NAD + (S)-3-Hydroxytetradecanoyl-CoA  (cytosol)
   Genes: ecly:LI62_17105 or ecli:ECNIH5_21030

21. Enoyl-Coa Hydratase (C14:0), EC 4.2.1.17, 4.2.1.74
   (S)-3-Hydroxytetradecanoyl-CoA ⇌ H2O + (2E)-Tetradecenoyl-CoA  (cytosol)
   Genes: dex:HWD60_13890 or ecly:LI62_17105 or ecli:ECNIH5_21030 or eclo:ENC_11660

22. 3-Hydroxyacyl-Coa Dehydrogenase (C16:0), EC 1.1.1.211, 1.1.1.35
   NADH + H+ + 3-Oxopalmitoyl-CoA ⇌ NAD + (S)-3-Hydroxyhexadecanoyl-CoA  (cytosol)
   Genes: ecly:LI62_17105 or ecli:ECNIH5_21030

23. Enoyl-Coa Hydratase (C16:0), EC 4.2.1.17, 4.2.1.74
   (S)-3-Hydroxyhexadecanoyl-CoA ⇌ H2O + (2E)-Hexadecenoyl-CoA  (cytosol)
   Genes: dex:HWD60_13890 or ecly:LI62_17105 or ecli:ECNIH5_21030 or eclo:ENC_11660

24. Hexadecanoyl-Coa:Nadp+ Trans-2-Oxidoreductase;, EC 1.3.1.38, 1.3.1.8
   NADPH + H+ + (2E)-Hexadecenoyl-CoA ⇌ NADP + Palmitoyl-CoA  (cytosol)
   Genes: amu:Amuc_1190

25. (S)-Hydroxydecanoyl-CoA:NAD+ oxidoreductase, EC 1.1.1.211, 1.1.1.35
   (S)-Hydroxydecanoyl-CoA + NAD ⇌ NADH + H+ + 3-Oxodecanoyl-CoA  (cytosol)

Genes: eclz:LI64_15045, ecle:ECNIH2_22515, eclx:LI66_18285, dex:HWD60_13890, ecly:LI62_17105, ecli:ECNIH5_21030, eclo:ENC_11660, amu:Amuc_1190